A KEGG organism pathway
Organism: Rhodoferax sp. WC2427 (Prokaryotes > Bacteria > Betaproteobacteria > Rhodoferax)
The steps and any description are KEGG's general ones. This genome's genes are matched to them by orthology.

Genes
  fliE (AB3G31_02485): (GenBank) flagellar hook-basal body complex protein FliE [K02408]
  fliF (AB3G31_02490): (GenBank) flagellar basal-body MS-ring/collar protein FliF [K02409]
  fliG (AB3G31_02495): (GenBank) flagellar motor switch protein FliG [K02410]
  AB3G31_02500: flagellar assembly protein FliH [K02411]
  fliI (AB3G31_02505): (GenBank) flagellar protein export ATPase FliI [K02412; EC 7.4.2.8]
  fliJ (AB3G31_02510): (GenBank) flagellar export protein FliJ [K02413]
  AB3G31_02515: flagellar hook-length control protein FliK [K02414]
  AB3G31_02520: flagellar basal body-associated FliL family protein [K02415]
  fliM (AB3G31_02525): (GenBank) flagellar motor switch protein FliM [K02416]
  fliN (AB3G31_02530): (GenBank) flagellar motor switch protein FliN [K02417]
  AB3G31_02535: flagellar biosynthetic protein FliO [K02418]
  fliP (AB3G31_02540): (GenBank) flagellar type III secretion system pore protein FliP [K02419]
  fliQ (AB3G31_02545): (GenBank) flagellar biosynthesis protein FliQ [K02420]
  fliR (AB3G31_02550): (GenBank) flagellar biosynthetic protein FliR [K02421]
  flhA (AB3G31_02390): (GenBank) flagellar biosynthesis protein FlhA [K02400]
  AB3G31_02395: EscU/YscU/HrcU family type III secretion system export apparatus switch protein [K02401]
  flgA (AB3G31_02360): (GenBank) flagellar basal body P-ring formation chaperone FlgA [K02386]
  flgB (AB3G31_02355): (GenBank) flagellar basal body rod protein FlgB [K02387]
  flgC (AB3G31_02350): (GenBank) flagellar basal body rod protein FlgC [K02388]
  AB3G31_02345: flagellar hook capping FlgD N-terminal domain-containing protein [K02389]
  flgE (AB3G31_02340): (GenBank) flagellar hook protein FlgE [K02390]
  AB3G31_02335: flagellar basal body rod protein FlgF [K02391]
  flgG (AB3G31_02330): (GenBank) flagellar basal-body rod protein FlgG [K02392]
  AB3G31_02325: flagellar basal body L-ring protein FlgH [K02393]
  AB3G31_21985: flagellar basal body L-ring protein FlgH [K02393]
  AB3G31_02320: flagellar basal body P-ring protein FlgI [K02394]
  AB3G31_02315: glucosaminidase domain-containing protein [K02395]
  flgK (AB3G31_02310): (GenBank) flagellar hook-associated protein FlgK [K02396]
  flgL (AB3G31_02305): (GenBank) flagellar hook-associated protein FlgL [K02397]
  AB3G31_02460: flagellin [K02406]
  AB3G31_02465: flagellin [K02406]
  fliD (AB3G31_02470): (GenBank) flagellar filament capping protein FliD [K02407]
  fliS (AB3G31_02475): (GenBank) flagellar export chaperone FliS [K02422]
  AB3G31_02480: flagellar protein FliT [K02423]
  motA (AB3G31_02415): (GenBank) flagellar motor stator protein MotA [K02556]
  motB (AB3G31_02410): (GenBank) flagellar motor protein MotB [K02557]
  flgM (AB3G31_02365): (GenBank) flagellar biosynthesis anti-sigma factor FlgM [K02398]
  AB3G31_07170: transporter substrate-binding domain-containing protein [K02424]
  rpoD (AB3G31_09760): (GenBank) RNA polymerase sigma factor RpoD [K03086]
  flhD (AB3G31_07755): (GenBank) flagellar transcriptional regulator FlhD [K02403]
  flhC (AB3G31_07760): (GenBank) flagellar transcriptional regulator FlhC [K02402]
  AB3G31_20125: RNA polymerase factor sigma-54 [K03092]
  AB3G31_02375: RNA polymerase sigma factor FliA [K02405]

The pathway described above: Flagellar assembly - Rhodoferax sp. WC2427
KEGG pathway rhof02040
Class: Cellular Processes > Cell motility
